# Galactose metabolism - Clostridium beijerinckii NCIMB 8052
KEGG pathway cbe00052
Organism: Clostridium beijerinckii NCIMB 8052 (Prokaryotes > Bacteria > Clostridia > Clostridium)
Derived from the reference map by orthology, which does not show that the pathway is active here.
Class: Metabolism > Carbohydrate metabolism

## Galactose degradation, Leloir pathway, galactose => alpha-D-glucose-1P (module M00632, complete in this genome)
1. D-Galactose <=> alpha-D-Galactose (R10619, EC 5.1.3.3). Catalysed by aldose 1-epimerase: Cbei_4465, Cbei_3518.
2. alpha-D-Galactose => alpha-D-Galactose 1-phosphate. ATP + alpha-D-Galactose <=> ADP + alpha-D-Galactose 1-phosphate (R01092, EC 2.7.1.6). Catalysed by galactokinase: Cbei_4419.
3. alpha-D-Galactose 1-phosphate + UDP-glucose <=> UDP-alpha-D-galactose + D-Glucose 1-phosphate. UDP-glucose + alpha-D-Galactose 1-phosphate <=> D-Glucose 1-phosphate + UDP-alpha-D-galactose (R00955, EC 2.7.7.12). Catalysed by UDPglucose--hexose-1-phosphate uridylyltransferase: Cbei_4421.
4. UDP-alpha-D-galactose <=> UDP-glucose. UDP-glucose <=> UDP-alpha-D-galactose (R00291, EC 5.1.3.2). Catalysed by UDP-glucose 4-epimerase: Cbei_4420.

## Further reactions
- D-Galactonate => 2-Dehydro-3-deoxy-D-galactonate. D-Galactonate <=> 2-Dehydro-3-deoxy-D-galactonate + H2O (R03033, EC 4.2.1.6). Catalysed by galactonate dehydratase: Cbei_4845.
- D-Tagatose 6-phosphate <=> D-Tagatose 1,6-bisphosphate. D-Tagatose 6-phosphate + ATP <=> D-Tagatose 1,6-bisphosphate + ADP (R03236, EC 2.7.1.11). Catalysed by 6-phosphofructokinase 1: Cbei_4852; ATP-dependent phosphofructokinase / diphosphate-dependent phosphofructokinase: Cbei_0584, Cbei_0998.
- D-Tagatose 6-phosphate <=> D-Tagatose 1,6-bisphosphate. CTP + D-Tagatose 6-phosphate <=> CDP + D-Tagatose 1,6-bisphosphate (R03237, EC 2.7.1.11). Catalysed by 6-phosphofructokinase 1: Cbei_4852.
- D-Tagatose 6-phosphate <=> D-Tagatose 1,6-bisphosphate. UTP + D-Tagatose 6-phosphate <=> UDP + D-Tagatose 1,6-bisphosphate (R03238, EC 2.7.1.11). Catalysed by 6-phosphofructokinase 1: Cbei_4852.
- D-Tagatose 6-phosphate <=> D-Tagatose 1,6-bisphosphate. ITP + D-Tagatose 6-phosphate <=> IDP + D-Tagatose 1,6-bisphosphate (R03239, EC 2.7.1.11). Catalysed by 6-phosphofructokinase 1: Cbei_4852.
- Galactitol => Galactitol 1-phosphate. Galactitol + Protein N(pi)-phospho-L-histidine <=> Galactitol 1-phosphate + Protein histidine (R05570, EC 2.7.1.200). Catalysed by galactitol PTS system EIIA component: Cbei_0220, Cbei_2498, Cbei_0541; galactitol PTS system EIIB component: Cbei_2499, Cbei_0542, Cbei_0221; galactitol PTS system EIIC component: Cbei_0222, Cbei_0543, Cbei_2500.
- Lactose => alpha-D-Glucose + D-Galactose. Lactose + H2O <=> alpha-D-Glucose + D-Galactose (R01678, EC 3.2.1.23). Catalysed by beta-galactosidase: Cbei_1236.
- alpha-D-Glucose <=> alpha-D-Glucose 6-phosphate. ATP + alpha-D-Glucose <=> ADP + alpha-D-Glucose 6-phosphate (R01786, EC 2.7.1.2). Catalysed by glucokinase: Cbei_3517, Cbei_3810, Cbei_4895, Cbei_4567.
- Galactan => D-Galactose. Galactan + H2O <=> D-Galactose + Galactan (R01105, EC 3.2.1.23). Catalysed by beta-galactosidase: Cbei_1236; beta-galactosidase: Cbei_1232.
- alpha-D-Galactosyl-(1->3)-1D-myo-inositol <=> D-Galactose + myo-Inositol. alpha-D-Galactosyl-(1->3)-1D-myo-inositol + H2O <=> myo-Inositol + D-Galactose (R01194, EC 3.2.1.22). Catalysed by alpha-galactosidase: Cbei_4359; alpha-galactosidase: Cbei_4442, Cbei_4441.
- Raffinose => Sucrose. Raffinose + H2O <=> D-Galactose + Sucrose (R01103, EC 3.2.1.22). Catalysed by alpha-galactosidase: Cbei_4359; alpha-galactosidase: Cbei_4442, Cbei_4441.
- Sucrose => D-Glucose + D-Fructose. Sucrose + H2O <=> D-Fructose + D-Glucose (R00801, EC 3.2.1.10, 3.2.1.20, 3.2.1.26). Catalysed by oligo-1,6-glucosidase: Cbei_0735, Cbei_1444; alpha-glucosidase: Cbei_1443, Cbei_4653, Cbei_4655; beta-fructofuranosidase: Cbei_3773, Cbei_3877, Cbei_5010.
- Raffinose => Melibiose. Raffinose + H2O <=> Melibiose + D-Fructose (R02410, EC 3.2.1.26). Catalysed by beta-fructofuranosidase: Cbei_3773, Cbei_3877, Cbei_5010.
- Melibiose => D-Galactose + D-Glucose. Melibiose + H2O <=> D-Galactose + D-Glucose (R01101, EC 3.2.1.22). Catalysed by alpha-galactosidase: Cbei_4359; alpha-galactosidase: Cbei_4442, Cbei_4441.
- Stachyose => D-Galactose + Raffinose. Stachyose + H2O <=> Raffinose + D-Galactose (R03634, EC 3.2.1.22). Catalysed by alpha-galactosidase: Cbei_4359; alpha-galactosidase: Cbei_4442, Cbei_4441.
- Stachyose => D-Gal alpha 1->6D-Gal alpha 1->6D-Glucose. Stachyose + H2O <=> D-Gal alpha 1->6D-Gal alpha 1->6D-Glucose + D-Fructose (R03635, EC 3.2.1.26). Catalysed by beta-fructofuranosidase: Cbei_3773, Cbei_3877, Cbei_5010.
- D-Gal alpha 1->6D-Gal alpha 1->6D-Glucose => Melibiose + D-Galactose. D-Gal alpha 1->6D-Gal alpha 1->6D-Glucose + H2O <=> D-Galactose + Melibiose (R05549, EC 3.2.1.22). Catalysed by alpha-galactosidase: Cbei_4359; alpha-galactosidase: Cbei_4442, Cbei_4441.
- D-Glucose 1-phosphate <=> UDP-glucose. UTP + D-Glucose 1-phosphate <=> Diphosphate + UDP-glucose (R00289, EC 2.7.7.9). Catalysed by UTP--glucose-1-phosphate uridylyltransferase: Cbei_4618, Cbei_1727.
- D-Glucose 1-phosphate <=> alpha-D-Glucose 6-phosphate (R00959, EC 5.4.2.2). Catalysed by phosphoglucomutase: Cbei_0983.
- 3-beta-D-Galactosyl-sn-glycerol <=> Glycerol + D-Galactose. 3-beta-D-Galactosyl-sn-glycerol + H2O <=> D-Galactose + Glycerol (R01104, EC 3.2.1.22). Catalysed by alpha-galactosidase: Cbei_4359; alpha-galactosidase: Cbei_4442, Cbei_4441.
- Epimelibiose <=> D-Mannose + D-Galactose. Epimelibiose + H2O <=> D-Mannose + D-Galactose (R01329, EC 3.2.1.22). Catalysed by alpha-galactosidase: Cbei_4359; alpha-galactosidase: Cbei_4442, Cbei_4441.
- Melibiitol <=> D-Sorbitol + D-Galactose. Melibiitol + H2O <=> D-Sorbitol + D-Galactose (R02926, EC 3.2.1.22). Catalysed by alpha-galactosidase: Cbei_4359; alpha-galactosidase: Cbei_4442, Cbei_4441.
- N-Acetyl-D-galactosamine => N-Acetyl-D-galactosamine 6-phosphate. N-Acetyl-D-galactosamine + Protein N(pi)-phospho-L-histidine <=> N-Acetyl-D-galactosamine 6-phosphate + Protein histidine (R08366, EC 2.7.1.-). Catalysed by N-acetylgalactosamine PTS system EIIA component: Cbei_2905.
- D-Galactosamine 6-phosphate => D-Tagatose 6-phosphate. D-Galactosamine 6-phosphate + H2O <=> D-Tagatose 6-phosphate + Ammonia (R08365, EC 3.5.99.-). Catalysed by D-galactosamine 6-phosphate deaminase/isomerase: Cbei_2904.
- D-Galactosamine => D-Galactosamine 6-phosphate. D-Galactosamine + Protein N(pi)-phospho-L-histidine <=> D-Galactosamine 6-phosphate + Protein histidine (R08367, EC 2.7.1.-). Catalysed by N-acetylgalactosamine PTS system EIIA component: Cbei_2905; galactosamine PTS system EIIB component: Cbei_2908; galactosamine PTS system EIIC component: Cbei_2907; galactosamine PTS system EIID component: Cbei_2906.

## Modules complete in this genome
- Galactose degradation, Leloir pathway, galactose => alpha-D-glucose-1P (M00632)
- UDP-Gal biosynthesis, Gal => UDP-Gal (M00554)
